7,8-dihydroneopterin triphosphate biosynthesis in Cupriavidus plantarum

Class: Cofactor biosynthesis. Proteins placed by automatic annotation (unreviewed entries).

Sub-pathway: 7,8-dihydroneopterin triphosphate from GTP
Step 1 of 1: GTP cyclohydrolase I (EC 3.5.4.16). Genes: C7419_106176 (A0A316EMC3), folE2 (C7419_1012061, A0A316F3S6)
  GTP + H2O = 7,8-dihydroneopterin 3'-triphosphate + formate + H(+) [RHEA:17473]
